KDO(2)-lipid A biosynthesis in Tritonibacter aquimaris

Class: Glycolipid biosynthesis. Proteins placed by automatic annotation (unreviewed entries).

Other members. Genes: acpP (GG681_03415, A0A844AWX3)
